Chondroitin sulfate biosynthesis in Fistulifera solaris

Class: Glycan metabolism. Proteins placed by automatic annotation (unreviewed entries).

Member: protein xylosyltransferase (EC 2.4.2.26). Genes: FisN_28Hh014 (A0A1Z5KH39), FisN_16Lh285 (A0A1Z5KPI3), FisN_28Lh014 (A0A1Z5KSA0), FisN_16Hh285 (A0A1Z5KT74)
  L-seryl-[protein] + UDP-alpha-D-xylose = 3-O-(beta-D-xylosyl)-L-seryl-[protein] + UDP + H(+) [RHEA:50192]
